Organism: Acidaminococcus intestini RyC-MR95, genome GCF_000230275.1 (Negativicutes); 2 of 4 orthologous groups of one pathway present.

- SerA, Phosphoglycerate dehydrogenase (COG0111; EC 1.1.1.95): ACIN_RS03040 (WP_009015589.1, 313 aa), ACIN_RS04110 (WP_009014796.1, 319 aa), ACIN_RS07570 (WP_009015224.1, 318 aa), ACIN_RS11640 (WP_009015331.1, 529 aa)
- SerC, Phosphoserine aminotransferase (COG1932; EC 2.6.1.52): ACIN_RS01175 (WP_009016259.1, 361 aa)
Not found in this genome: SerB (COG0560), GlyA (COG0112)

Pathway or system: Serine biosynthesis.
